Membrane Metabolism in Luteimonas abyssi XH031
Subsystem of EMBL GEMs Luteimonas abyssi XH031, a genome-scale metabolic model of Luteimonas abyssi XH031. It holds 9 reactions and 1 gene.
The model file names no subsystems; reactions are grouped by the subsystem or pathway that their identifiers have in BiGG, VMH, KEGG or MetaCyc, so a group may be only a fragment of its pathway.

- 3 H+ + (S)-Methylmalonyl-CoA + 2 NADPH + Arachidic acid → CO2 + CoA + H2O + 2 NADP+ + Methyl behenic acid in the cytosol. FASm220, encoded by WP_058836127.1.
- 3 H+ + (S)-Methylmalonyl-CoA + 2 NADPH + Methyl behenic acid → CO2 + CoA + H2O + 2 NADP+ + Dimethyl lignoceric acid in the cytosol. FASm240, encoded by WP_058836127.1.
- 3 H+ + (S)-Methylmalonyl-CoA + 2 NADPH + Dimethyl lignoceric acid → CO2 + CoA + H2O + 2 NADP+ + Tri-methyl hexacosanoate in the cytosol. FASm260, encoded by WP_058836127.1.
- 3 H+ + (S)-Methylmalonyl-CoA + 2 NADPH + Tri-methyl hexacosanoate → CO2 + CoA + H2O + 2 NADP+ + Tetra-methyl octacosanoate in the cytosol. FASm280, encoded by WP_058836127.1.
- 2 H+ + 2 Tetra-methyl octacosanoate + Phthiocerol A → 2 H2O + Phthiocerol dimycocerosate A (Mtb) in the cytosol. PDIMAS, no gene assigned.
- 14 H+ + 2 Malonyl-CoA + 2 (S)-Methylmalonyl-CoA + 10 NADPH + Eicosanoyl-ACP (n-C20:0) → 2 CO2 + 4 CoA + 5 H2O + 10 NADP+ + Phthiocerol precursor bound ACP in the cytosol. PREPTHS, no gene assigned.
- H2O + Phthiocerol precursor bound ACP → Acyl carrier protein + H+ + Phthiocerol precursor in the cytosol. PREPHACPH, no gene assigned.
- H+ + Phthiocerol precursor → CO2 + Phthiodolone in the cytosol. PHTHDLS, no gene assigned.
- S-Adenosyl-L-methionine + NADPH + Phthiodolone → S-Adenosyl-L-homocysteine + NADP+ + Phthiocerol A in the cytosol. PHTHS, no gene assigned.